Biosynthesis of various antibiotics - Pectobacterium aroidearum
KEGG pathway pari00998
Organism: Pectobacterium aroidearum (Prokaryotes > Bacteria > Enterobacteria > Pectobacterium)
Derived from the reference map by orthology, which does not show that the pathway is active here.
Class: Metabolism > Biosynthesis of other secondary metabolites

[Reactions]
  Anthraniloyl-CoA => 2-Methylquinolin-4-ol. Anthraniloyl-CoA + 2 Malonyl-CoA <=> 2-Methylquinolin-4-ol + 3 CO2 + 3 CoA (R12049, EC 2.3.1.-). Catalysed by acyl carrier protein: acpP (I2D83_13350).
  Phosphoenolpyruvate <=> 3-Phosphonopyruvate (R00661, EC 5.4.2.9). Catalysed by phosphoenolpyruvate phosphomutase: aepX (I2D83_19365).
  3-Phosphonopyruvate => Phosphonoacetaldehyde. 3-Phosphonopyruvate <=> Phosphonoacetaldehyde + CO2 (R04053, EC 4.1.1.82). Catalysed by phosphonopyruvate decarboxylase: aepY (I2D83_19360).
